Ubiquinone and other terpenoid-quinone biosynthesis in Pusillimonas sp. T7-7
Subsystem of KBase model GCF_000209655.1, a genome-scale metabolic model of Pusillimonas sp. T7-7. It holds 15 reactions and 16 genes.
The model file names no subsystems; reactions are grouped by the subsystem or pathway that their identifiers have in BiGG, VMH, KEGG or MetaCyc, so a group may be only a fragment of its pathway.

reaction | equation | compartment | EC | gene rule | PMID
rxn00527_c0: L-Tyrosine:2-oxoglutarate aminotransferase | 2-Oxoglutarate + L-Tyrosine ⇌ L-Glutamate + p-hydroxyphenylpyruvate | cytosol | 2.6.1.1, 2.6.1.5, 2.6.1.57 | (PT7_RS10025 and PT7_RS17470 and PT7_RS01780 and PT7_RS10505 and PT7_RS14280) or (PT7_RS07250 and PT7_RS06790) | -
rxn01827_c0: 4-Hydroxyphenylpyruvate:oxygen oxidoreductase (hydroxylating,decarboxylating) | O2 + p-hydroxyphenylpyruvate ⇌ CO2 + Homogentisate | cytosol | 1.13.11.27 | PT7_RS17995 | -
rxn00966_c0: chorismate pyruvate-lyase (4-hydroxybenzoate-forming) | Chorismate → Pyruvate + 4-Hydroxybenzoate | cytosol | 4.1.3.40 | PT7_RS04780 | -
rxn05034_c0: solanesyl-diphosphate:4-hydroxybenzoate nonaprenyltransferase | 4-Hydroxybenzoate + Solanesyl diphosphate ⇌ PPi + H+ + Nonaprenyl-4-hydroxybenzoate | cytosol | 2.5.1.39 | PT7_RS13510 | -
rxn03893_c0: all-trans-octaprenyl-diphosphate:4-hydroxybenzoate 3-octaprenyltransferase | 4-Hydroxybenzoate + Farnesylfarnesylgeraniol → PPi + H+ + 3-Octaprenyl-4-hydroxybenzoate | cytosol | 2.5.1.-, 2.5.1.39 | PT7_RS13510 | -
rxn03393_c0: 3-octaprenyl-4-hydroxybenzoate carboxy-lyase | H+ + 3-Octaprenyl-4-hydroxybenzoate → CO2 + 2-Octaprenylphenol | cytosol | 4.1.1.- | PT7_RS10035 or PT7_RS11950 | -
rxn03394_c0: rxn03394 | NADPH + O2 + H+ + 2-Octaprenylphenol → H2O + NADP + 2-Octaprenyl-6-hydroxyphenol | cytosol | 1.14.13.- | PT7_RS16495 | -
rxn03395_c0: S-adenosyl-L-methionine:3-(all-trans-octaprenyl)benzene-1,2-diol 2-O-methyltransferase | S-Adenosyl-L-methionine + 2-Octaprenyl-6-hydroxyphenol ⇌ S-Adenosyl-homocysteine + H+ + 2-Octaprenyl-6-methoxyphenol | cytosol | 2.1.1.222 | PT7_RS07275 | -
rxn11946_c0: 3-demethylubiquinone-9 3-o-methyltransferase | S-Adenosyl-L-methionine + 2-Octaprenyl-3-methyl-5-hydroxy-6-methoxy-1,4-benzoquinone ⇌ S-Adenosyl-homocysteine + H+ + Ubiquinone-8 | cytosol | 2.1.1.64 | PT7_RS07275 | -
rxn01258_c0: Chorismate hydroxymutase | Chorismate ⇌ Isochorismate | cytosol | 5.4.4.2, 5.4.99.6 | PT7_RS09595 | -
rxn03397_c0 | S-Adenosyl-L-methionine + 2-Octaprenyl-6-methoxy-1,4-benzoquinone → S-Adenosyl-homocysteine + H+ + 2-Octaprenyl-3-methyl-6-methoxy-1,4-benzoquinone | cytosol | 2.1.1.201 | - | -
rxn04139_c0: 2-Octaprenyl-3-methyl-6-methoxy-1,4-benzoquinone ,NADPH2:oxygen oxidoreductase | NADPH + O2 + H+ + 2-Octaprenyl-3-methyl-6-methoxy-1,4-benzoquinone → H2O + NADP + 2-Octaprenyl-3-methyl-5-hydroxy-6-methoxy-1,4-benzoquinone | cytosol | 1.14.13.- | PT7_RS12320 | -
rxn02832_c0: (1R,6R)-6-hydroxy-2-succinylcyclohexa-2,4-diene-1-carboxylate hydrolyase (2-succinylbenzoate-forming) | SHCHC → H2O + Succinylbenzoate | cytosol | 4.2.1.113 | - | -
rxn02831_c0: O-Succinylbenzoate:CoA ligase (AMP-forming) | ATP + CoA + Succinylbenzoate → PPi + AMP + H+ + Succinylbenzoyl-CoA | cytosol | 6.2.1.26 | - | -
rxn02898_c0: O-Succinylbenzoyl-CoA 1,4-dihydroxy-2-naphthoate-lyase | Succinylbenzoyl-CoA → CoA + 1-4-Dihydroxy-2-naphthoate | cytosol | 4.1.3.36 | - | -